1-deoxy-D-xylulose 5-phosphate biosynthesis in Marinomonas aquimarina

Class: Metabolic intermediate biosynthesis. Proteins placed by automatic annotation (unreviewed entries).

Sub-pathway: 1-deoxy-D-xylulose 5-phosphate from D-glyceraldehyde 3-phosphate and pyruvate
Step 1 of 1: 1-deoxy-D-xylulose-5-phosphate synthase (EC 2.2.1.7). Genes: dxs (MAQ5080_02276, A0A1A8TGA7)
  D-glyceraldehyde 3-phosphate + pyruvate + H(+) = 1-deoxy-D-xylulose 5-phosphate + CO2 [RHEA:12605]
